2583377.4 (emmamglass/ProbioticsAndWomensHealth): Ascorbate and aldarate metabolism
Organism: Saccharibacillus brassicae
5 reactions and 9 genes.
The model file names no subsystems; reactions are grouped by the subsystem or pathway that their identifiers have in BiGG, VMH, KEGG or MetaCyc, so a group may be only a fragment of its pathway.
Identifiers like bri:FDF13_08190 are KEGG genes, often of other species, which seem to stand in for this genome's matching genes.

- L-Galactose + NAD <-> L-Galactono-1,4-lactone + NADH + H+ in the cytosol. L-Galactose:Nad+ 1-Oxidoreductase (EC 1.1.1.122, 1.1.1.316), encoded by bri:FDF13_08190 or cohn:KCTCHS21_21120 or saca:FFV09_21835.
- Glucurone + 2 H2O + NAD <-> D-Glucarate + NADH + 3 H+ in the cytosol. D-Glucuronolactone:NAD+ oxidoreductase (EC 1.2.1.3), encoded by saca:FFV09_21510 or saca:FFV09_16685 or saca:FFV09_04990.
- alpha-L-Arabinose + NAD <-> L-Arabinono-1,4-lactone + NADH + H+ in the cytosol. L-Arabinose:NAD+ 1-oxidoreductase (EC 1.1.1.46), encoded by led:BBK82_32245.
- L-Ascorbate + Protein N-pros-phosphohistidine <-> L-Ascorbate 6-phosphate + Protein histidine in the cytosol. rxn07486 (EC 2.7.1.69), encoded by bcir:C2I06_15950.
- L-Ascorbate 6-phosphate + H2O <-> 3-keto-L-gulonate-6-phosphate in the cytosol. L-ascorbate 6-phosphate lactonase (EC 3.1.1.-), encoded by pib:BBD41_20635.